Threonine and Lysine Metabolism in Microbacterium azadirachtae ARN176
Subsystem of EMBL GEMs Microbacterium azadirachtae ARN176, a genome-scale metabolic model of Microbacterium azadirachtae ARN176. It holds 14 reactions and 24 genes.
The model file names no subsystems; reactions are grouped by the subsystem or pathway that their identifiers have in BiGG, VMH, KEGG or MetaCyc, so a group may be only a fragment of its pathway.

1. Aspartate kinase (ASPK), EC 2.7.2.4
   L-Aspartate + ATP <-> 4-Phospho-L-aspartate + ADP  (cytosol)
   Genes: WP_045273411.1

2. Aspartate-semialdehyde dehydrogenase (ASAD), EC 1.2.1.11
   L-Aspartate 4-semialdehyde + NADP+ + Phosphate <-> 4-Phospho-L-aspartate + H+ + NADPH  (cytosol)
   Genes: WP_045273412.1

3. L-allo-threonine dehydrogenase (ATHRDHr), EC 1.1.1.381
   L-Allo-threonine + NADP+ <-> L-2-Amino-3-oxobutanoate + H+ + NADPH  (cytosol)
   Genes: WP_045273691.1 or WP_045273912.1

4. Homoserine dehydrogenase (NADPH) (HSDy), EC 1.1.1.3
   L-Homoserine + NADP+ <-> L-Aspartate 4-semialdehyde + H+ + NADPH  (cytosol)
   Genes: WP_045272757.1 or WP_045273881.1

5. Dihydrodipicolinate synthase (DHDPS)
   L-Aspartate 4-semialdehyde + Pyruvate -> 2,3-Dihydrodipicolinate + H+ + 2 H2O  (cytosol)
   Genes: WP_045270442.1 or WP_045273235.1 or WP_045273778.1

6. Dihydrodipicolinate reductase (NADPH) (DHDPRy), EC 1.3.1.26
   2,3-Dihydrodipicolinate + H+ + NADPH -> NADP+ + 2,3,4,5-Tetrahydrodipicolinate  (cytosol)
   Genes: WP_045273790.1

7. Tetrahydrodipicolinate succinylase (THDPS), EC 2.3.1.117
   H2O + Succinyl-CoA + 2,3,4,5-Tetrahydrodipicolinate -> CoA + N-Succinyl-2-L-amino-6-oxoheptanedioate  (cytosol)
   Genes: WP_045271072.1 or WP_045272237.1

8. Succinyldiaminopimelate transaminase (SDPTA), EC 2.6.1.17
   2-Oxoglutarate + N-Succinyl-LL-2,6-diaminoheptanedioate <-> L-Glutamate + N-Succinyl-2-L-amino-6-oxoheptanedioate  (cytosol)
   Genes: WP_045272232.1 or WP_045272264.1

9. Homoserine kinase (HSK), EC 2.7.1.39
   ATP + L-Homoserine -> ADP + H+ + O-Phospho-L-homoserine  (cytosol)
   Genes: WP_082076910.1

10. Threonine synthase (THRS), EC 4.2.3.1
   H2O + O-Phospho-L-homoserine -> Phosphate + L-Threonine  (cytosol)
   Genes: WP_045270485.1

11. Succinyl-diaminopimelate desuccinylase (SDPDS), EC 3.5.1.18
   H2O + N-Succinyl-LL-2,6-diaminoheptanedioate -> LL-2,6-Diaminoheptanedioate + Succinate  (cytosol)
   Genes: WP_045272238.1 or WP_045272952.1 or WP_045273138.1 or WP_045273662.1

12. Diaminopimelate epimerase (DAPE), EC 5.1.1.7
   LL-2,6-Diaminoheptanedioate <-> Meso-2,6-Diaminoheptanedioate  (cytosol)
   Genes: WP_045273765.1

13. Diaminopimelate decarboxylase (DAPDC), EC 4.1.1.20
   Meso-2,6-Diaminoheptanedioate + H+ -> CO2 + L-Lysine  (cytosol)
   Genes: WP_045272569.1 or WP_045273882.1

14. Lysine decarboxylase (LYSDC), EC 4.1.1.18
   H+ + L-Lysine -> 1,5-Diaminopentane + CO2  (cytosol)
   Genes: WP_082076754.1

Genes: WP_045273412.1, WP_045273411.1, WP_045273691.1, WP_045273912.1, WP_045272569.1, WP_045273882.1, WP_045273765.1, WP_045273790.1, WP_045270442.1, WP_045273235.1, WP_045273778.1, WP_045272757.1, WP_045273881.1, WP_082076910.1, WP_082076754.1, WP_045272238.1, WP_045272952.1, WP_045273138.1, WP_045273662.1, WP_045272232.1, WP_045272264.1, WP_045271072.1, WP_045272237.1, WP_045270485.1